Organism: Ascoidea rubescens DSM 1968. Proteins placed by automatic annotation (unreviewed entries).

Sub-pathway: CDP-diacylglycerol from sn-glycerol 3-phosphate
Step 3 of 3: phosphatidate cytidylyltransferase (EC 2.7.7.41). Genes: ASCRUDRAFT_30990 (A0A1D2VQI2)
  a 1,2-diacyl-sn-glycero-3-phosphate + CTP + H(+) = a CDP-1,2-diacyl-sn-glycerol + diphosphate [RHEA:16229]

Not placed at a step:
Other members. Genes: ASCRUDRAFT_18695 (A0A1D2VD27)

Pathway: CDP-diacylglycerol biosynthesis (phospholipid metabolism) in Ascoidea rubescens DSM 1968.
